Valine, leucine and isoleucine biosynthesis in unclassified Oscillibacter (metagenomic species pangenome msp_0988)
Subsystem of Gut microbiome atlas model msp_0988, a genome-scale metabolic model of unclassified Oscillibacter (metagenomic species pangenome msp_0988). It holds 4 reactions.
The model file names no subsystems; reactions are grouped by the subsystem or pathway that their identifiers have in BiGG, VMH, KEGG or MetaCyc, so a group may be only a fragment of its pathway.

1. (R)-2-Methylmalate hydro-lyase (rxn02749), EC 4.2.1.35
   D-Citramalate <-> H2O + Citraconate  (cytosol)

2. rxn02751
   H2O + Citraconate <-> D-erythro-3-Methylmalate  (cytosol)

3. 2-Isopropylmalate hydro-lyase (rxn02789), EC 4.2.1.33
   2-Isopropylmalate <-> H2O + 2-Isopropylmaleate  (cytosol)

4. 3-Isopropylmalate hydro-lyase (rxn02811), EC 4.2.1.33
   3-Isopropylmalate <-> H2O + 2-Isopropylmaleate  (cytosol)